Organism: Homo sapiens

Components:
AZIN1 (Antizyme inhibitor 1, UniProt O14977)
OAZ2 (Ornithine decarboxylase antizyme 2, UniProt O95190)
OAZ1 (Ornithine decarboxylase antizyme 1, UniProt P54368)
AZIN2 (Antizyme inhibitor 2, UniProt Q96A70)

hu.MAP: huMAP3_10058.1
Evidence: machine learning method evidence used in automatic assertion (ECO:0008004)

Complex: Predicted complex AZIN1-AZIN2-OAZ1-OAZ2
Complex Portal accession: CPX-17041